Photosynthesis > photophosphorylation > linear electron flow
Panicum hallii, MapMan bin assignment (PLAZA 5.0)

Identifier: 1.1.5
Parent bin: Photosynthesis > photophosphorylation
Child terms with annotated genes: Photosynthesis > photophosphorylation > linear electron flow > ferredoxin electron carrier activities (9); Photosynthesis > photophosphorylation > linear electron flow > ferredoxin-NADP reductase (FNR) activity (4)

Photosynthesis > photophosphorylation > linear electron flow > ferredoxin electron carrier activities (9):
Pahal.2G077400, Pahal.3G260100, Pahal.5G081300, Pahal.6G004600, Pahal.6G004700, Pahal.7G139300, Pahal.9G019900, Pahal.9G132900, Pahal.9G145600

Photosynthesis > photophosphorylation > linear electron flow > ferredoxin-NADP reductase (FNR) activity (4):
- Pahal.1G003200
- Pahal.1G119000
- Pahal.2G000200
- Pahal.5G439000
